One subsystem of Gut microbiome atlas model msp_0653, a genome-scale metabolic model of Muribaculaceae bacterium sp2 (metagenomic species pangenome msp_0653): 6 reactions.
The model file names no subsystems; reactions are grouped by the subsystem or pathway that their identifiers have in BiGG, VMH, KEGG or MetaCyc, so a group may be only a fragment of its pathway.

1. L-Aspartate 1-carboxy-lyase, EC 4.1.1.11, 4.1.1.15
   L-Aspartate + H+ => CO2 + beta-Alanine  (cytosol)

2. L-Lysine:beta-alanine ligase (AMP-forming), EC 6.3.2.11
   ATP + L-Lysine + beta-Alanine => PPi + AMP + beta-Alanyl-L-lysine  (cytosol)

3. L-Arginine:beta-alanine ligase (AMP-forming), EC 6.3.2.11
   ATP + L-Arginine + beta-Alanine => PPi + AMP + beta-Alanyl-L-arginine  (cytosol)

4. (R)-Pantoate:beta-alanine ligase (AMP-forming), EC 6.3.2.1
   ATP + beta-Alanine + Pantoate => PPi + AMP + PAN  (cytosol)

5. beta-Aminopropion aldehyde:NAD+ oxidoreductase, EC 1.2.1.3
   H2O + NAD + 3-Aminopropanal => NADH + 2 H+ + beta-Alanine  (cytosol)

6. Propanoyl-CoA:(acceptor) 2,3-oxidoreductase, EC 1.3.99.3
   Acrylyl-CoA + FADH2 => FAD + Propionyl-CoA  (cytosol)

Subsystem: beta-Alanine metabolism